D-ribose degradation in Trichoderma asperellum CBS 433.97

Class: Carbohydrate metabolism. Proteins placed by automatic annotation (unreviewed entries).

Sub-pathway: D-ribose 5-phosphate from beta-D-ribopyranose
Step 2 of 2: ribokinase (EC 2.7.1.15). Genes: M441DRAFT_43459 (A0A2T3ZKT8)
  D-ribose + ATP = D-ribose 5-phosphate + ADP + H(+) [RHEA:13697]
